DNA replication - Vreelandella olivaria
KEGG pathway hol03030
Organism: Vreelandella olivaria (Prokaryotes > Bacteria > other Gammaproteobacteria > Vreelandella)
Projected from a reference pathway through KEGG orthologs, so not all of it need apply to this organism.
Class: Genetic Information Processing > Replication and repair

[Genes]
* dnaQ (HORIV_34540): DNA polymerase III subunit epsilon [K02342; EC 2.7.7.7]
* HORIV_54750: hypothetical protein [K02342; EC 2.7.7.7]
* HORIV_30460: hypothetical protein [K02342; EC 2.7.7.7]
* HORIV_34650: DNA polymerase/helicase [K02342; EC 2.7.7.7]
* HORIV_51170: 3'-5' exonuclease [K02342; EC 2.7.7.7]
* HORIV_07350: hypothetical protein [K02337; EC 2.7.7.7]
* HORIV_43820: hypothetical protein [K02343; EC 2.7.7.7]
* HORIV_27300: hypothetical protein [K02341; EC 2.7.7.7]
* holC (HORIV_07920): DNA polymerase III subunit chi [K02339; EC 2.7.7.7]
* dnaN (HORIV_00040): DNA polymerase III subunit beta [K02338; EC 2.7.7.7]
* HORIV_45710: hypothetical protein [K02314; EC 5.6.2.3]
* HORIV_51450: hypothetical protein [K02316; EC 2.7.7.101]
* HORIV_01780: hypothetical protein [K03111]
* rnhA (HORIV_34530): ribonuclease H [K03469; EC 3.1.26.4]
* HORIV_07300: hypothetical protein [K03470; EC 3.1.26.4]
* HORIV_05470: hypothetical protein [K01972; EC 6.5.1.2]
